Pathway: Lipoic acid metabolism - Chlamydia crocodili
KEGG pathway ccrd00785
Organism: Chlamydia crocodili (Prokaryotes > Bacteria > Chlamydiota > Chlamydia)
The steps and any description are KEGG's general ones. This genome's genes are matched to them by orthology.
Only part of this genome's gene assignments is listed here.
Class: Metabolism > Metabolism of cofactors and vitamins

[Pyruvate oxidation, pyruvate => acetyl-CoA (module M00307, complete in this genome)]
1) Pyruvate + Thiamin diphosphate => 2-(alpha-Hydroxyethyl)thiamine diphosphate. Pyruvate + Thiamin diphosphate <=> 2-(alpha-Hydroxyethyl)thiamine diphosphate + CO2 (R00014, EC 1.2.4.1). Catalysed by pyruvate dehydrogenase E1 component subunit alpha: pdhA (H9Q19_04880); pyruvate dehydrogenase E1 component subunit beta: H9Q19_04875.
2) 2-(alpha-Hydroxyethyl)thiamine diphosphate + Enzyme N6-(lipoyl)lysine <=> [Dihydrolipoyllysine-residue acetyltransferase] S-acetyldihydrolipoyllysine + Thiamin diphosphate (R03270, EC 1.2.4.1). Catalysed by pyruvate dehydrogenase E1 component subunit alpha: pdhA; pyruvate dehydrogenase E1 component subunit beta: H9Q19_04875.
3) [Dihydrolipoyllysine-residue acetyltransferase] S-acetyldihydrolipoyllysine => Acetyl-CoA + Enzyme N6-(dihydrolipoyl)lysine. Acetyl-CoA + Enzyme N6-(dihydrolipoyl)lysine <=> CoA + [Dihydrolipoyllysine-residue acetyltransferase] S-acetyldihydrolipoyllysine (R02569, EC 2.3.1.12). Catalysed by pyruvate dehydrogenase E2 component (dihydrolipoyllysine-residue acetyltransferase): H9Q19_04870.
Alternative to steps 1-3: Pyruvate => Acetyl-CoA. Pyruvate + CoA + NAD+ <=> Acetyl-CoA + CO2 + NADH + H+ (R00209, EC 1.2.1.104). Catalysed by pyruvate dehydrogenase E1 component subunit alpha: pdhA; pyruvate dehydrogenase E1 component subunit beta: H9Q19_04875; dihydrolipoyl dehydrogenase: lpdA (H9Q19_01985); pyruvate dehydrogenase E2 component (dihydrolipoyllysine-residue acetyltransferase): H9Q19_04870.
4) Enzyme N6-(dihydrolipoyl)lysine <=> Enzyme N6-(lipoyl)lysine. Enzyme N6-(dihydrolipoyl)lysine + NAD+ <=> Enzyme N6-(lipoyl)lysine + NADH + H+ (R07618, EC 1.8.1.4). Catalysed by dihydrolipoyl dehydrogenase: lpdA.

[Lipoic acid biosynthesis, plants and bacteria, octanoyl-ACP => dihydrolipoyl-E2/H (module M00881, partly present)]
1) Octanoyl-[acp] => [Lipoyl-carrier protein E2]-N6-octanoyl-L-lysine. Reaction R12427.
2) [Lipoyl-carrier protein E2]-N6-octanoyl-L-lysine => Enzyme N6-(dihydrolipoyl)lysine. [Lipoyl-carrier protein E2]-N6-octanoyl-L-lysine + [Fe-S] cluster scaffold protein carrying a [4Fe-4S]2+ cluster + 2 S-Adenosyl-L-methionine + 2 Reduced [2Fe-2S] ferredoxin + 8 H+ <=> Enzyme N6-(dihydrolipoyl)lysine + [Fe-S] cluster scaffold protein + 2 Hydrogen sulfide + 4 Fe2+ + 2 L-Methionine + 2 5'-Deoxyadenosine + 2 Oxidized [2Fe-2S] ferredoxin (R12423, EC 2.8.1.8). Catalysed by lipoyl synthase: lipA (H9Q19_01990).
3) From the substrate of step 1: Octanoyl-[acp] => [Glycine cleavage system H]-N6-octanoyl-L-lysine. Reaction R12428.
4) [Glycine cleavage system H]-N6-octanoyl-L-lysine => Dihydrolipoylprotein. [Glycine cleavage system H]-N6-octanoyl-L-lysine + [Fe-S] cluster scaffold protein carrying a [4Fe-4S]2+ cluster + 2 S-Adenosyl-L-methionine + 2 Reduced [2Fe-2S] ferredoxin + 8 H+ <=> Dihydrolipoylprotein + [Fe-S] cluster scaffold protein + 2 Hydrogen sulfide + 4 Fe2+ + 2 L-Methionine + 2 5'-Deoxyadenosine + 2 Oxidized [2Fe-2S] ferredoxin (R12424, EC 2.8.1.8). Catalysed by lipoyl synthase: lipA.

[Further reactions]
Dihydrolipoylprotein <=> Lipoylprotein. Dihydrolipoylprotein + NAD+ <=> Lipoylprotein + NADH + H+ (R03815, EC 1.8.1.4). Catalysed by dihydrolipoyl dehydrogenase: lpdA.
2-Oxoglutarate + Thiamin diphosphate => 3-Carboxy-1-hydroxypropyl-ThPP. 2-Oxoglutarate + Thiamin diphosphate <=> 3-Carboxy-1-hydroxypropyl-ThPP + CO2 (R00621, EC 1.2.4.2). Catalysed by 2-oxoglutarate dehydrogenase E1 component: H9Q19_04585.
3-Carboxy-1-hydroxypropyl-ThPP + Enzyme N6-(lipoyl)lysine <=> [Dihydrolipoyllysine-residue succinyltransferase] S-succinyldihydrolipoyllysine + Thiamin diphosphate (R03316, EC 1.2.4.2). Catalysed by 2-oxoglutarate dehydrogenase E1 component: H9Q19_04585.
Links Thiamin diphosphate + 3-Methyl-2-oxobutanoic acid and 2-Methyl-1-hydroxypropyl-ThPP. 3-Methyl-2-oxobutanoic acid + Thiamin diphosphate <=> 2-Methyl-1-hydroxypropyl-ThPP + CO2 (R07599, EC 1.2.4.4). Catalysed by 2-oxoisovalerate dehydrogenase E1 component: H9Q19_04110.
Links 2-Methyl-1-hydroxypropyl-ThPP + Enzyme N6-(lipoyl)lysine and Thiamin diphosphate + [Dihydrolipoyllysine-residue (2-methylpropanoyl)transferase] S-(2-methylpropanoyl)dihydrolipoyllysine. 2-Methyl-1-hydroxypropyl-ThPP + Enzyme N6-(lipoyl)lysine <=> [Dihydrolipoyllysine-residue (2-methylpropanoyl)transferase] S-(2-methylpropanoyl)dihydrolipoyllysine + Thiamin diphosphate (R07600, EC 1.2.4.4). Catalysed by 2-oxoisovalerate dehydrogenase E1 component: H9Q19_04110.
Links Thiamin diphosphate + 4-Methyl-2-oxopentanoate and 3-Methyl-1-hydroxybutyl-ThPP. 4-Methyl-2-oxopentanoate + Thiamin diphosphate <=> 3-Methyl-1-hydroxybutyl-ThPP + CO2 (R07601, EC 1.2.4.4). Catalysed by 2-oxoisovalerate dehydrogenase E1 component: H9Q19_04110.
Links 3-Methyl-1-hydroxybutyl-ThPP + Enzyme N6-(lipoyl)lysine and Thiamin diphosphate + [Dihydrolipoyllysine-residue (2-methylpropanoyl)transferase] S-(3-methylbutanoyl)dihydrolipoyllysine. 3-Methyl-1-hydroxybutyl-ThPP + Enzyme N6-(lipoyl)lysine <=> [Dihydrolipoyllysine-residue (2-methylpropanoyl)transferase] S-(3-methylbutanoyl)dihydrolipoyllysine + Thiamin diphosphate (R07602, EC 1.2.4.4). Catalysed by 2-oxoisovalerate dehydrogenase E1 component: H9Q19_04110.
Links Thiamin diphosphate + (S)-3-Methyl-2-oxopentanoic acid and 2-Methyl-1-hydroxybutyl-ThPP. (S)-3-Methyl-2-oxopentanoic acid + Thiamin diphosphate <=> 2-Methyl-1-hydroxybutyl-ThPP + CO2 (R07603, EC 1.2.4.4). Catalysed by 2-oxoisovalerate dehydrogenase E1 component: H9Q19_04110.
Links 2-Methyl-1-hydroxybutyl-ThPP + Enzyme N6-(lipoyl)lysine and Thiamin diphosphate + [Dihydrolipoyllysine-residue (2-methylpropanoyl)transferase] S-(2-methylbutanoyl)dihydrolipoyllysine. 2-Methyl-1-hydroxybutyl-ThPP + Enzyme N6-(lipoyl)lysine <=> [Dihydrolipoyllysine-residue (2-methylpropanoyl)transferase] S-(2-methylbutanoyl)dihydrolipoyllysine + Thiamin diphosphate (R07604, EC 1.2.4.4). Catalysed by 2-oxoisovalerate dehydrogenase E1 component: H9Q19_04110.
[Dihydrolipoyllysine-residue succinyltransferase] S-glutaryldihydrolipoyllysine => Enzyme N6-(dihydrolipoyl)lysine + Glutaryl-CoA. Glutaryl-CoA + Enzyme N6-(dihydrolipoyl)lysine <=> CoA + [Dihydrolipoyllysine-residue succinyltransferase] S-glutaryldihydrolipoyllysine (R02571, EC 2.3.1.61). Catalysed by 2-oxoglutarate dehydrogenase E2 component (dihydrolipoamide succinyltransferase): H9Q19_03555, sucB (H9Q19_04590).
[Dihydrolipoyllysine-residue succinyltransferase] S-succinyldihydrolipoyllysine => Succinyl-CoA + Enzyme N6-(dihydrolipoyl)lysine. Succinyl-CoA + Enzyme N6-(dihydrolipoyl)lysine <=> CoA + [Dihydrolipoyllysine-residue succinyltransferase] S-succinyldihydrolipoyllysine (R02570, EC 2.3.1.61). Catalysed by 2-oxoglutarate dehydrogenase E2 component (dihydrolipoamide succinyltransferase): H9Q19_03555, sucB.
(R)-Lipoate => Lipoyl-AMP. ATP + (R)-Lipoate <=> Diphosphate + Lipoyl-AMP (R07770, EC 6.3.1.20). Catalysed by lipoate---protein ligase: H9Q19_03040, H9Q19_04260.
Octanoic acid => [Lipoyl-carrier protein E2]-N6-octanoyl-L-lysine. ATP + Octanoic acid + Lipoyl-carrier protein E2 <=> [Lipoyl-carrier protein E2]-N6-octanoyl-L-lysine + AMP + Diphosphate (R12429, EC 6.3.1.20). Catalysed by lipoate---protein ligase: H9Q19_03040, H9Q19_04260.
(R)-Lipoate => Lipoylprotein. ATP + (R)-Lipoate + Glycine cleavage system H <=> Lipoylprotein + AMP + Diphosphate (R12433, EC 6.3.1.20). Catalysed by lipoate---protein ligase: H9Q19_03040, H9Q19_04260.
Dihydrolipoate => Dihydrolipoyl-AMP. ATP + Dihydrolipoate <=> Dihydrolipoyl-AMP + Diphosphate (R12434). Catalysed by lipoate---protein ligase: H9Q19_03040, H9Q19_04260.
(R)-Lipoate => Enzyme N6-(lipoyl)lysine. ATP + (R)-Lipoate + Lipoyl-carrier protein E2 <=> Enzyme N6-(lipoyl)lysine + AMP + Diphosphate (R12449, EC 6.3.1.20). Catalysed by lipoate---protein ligase: H9Q19_03040, H9Q19_04260.

[Modules complete in this genome]
Pyruvate oxidation, pyruvate => acetyl-CoA (M00307)
